Glyoxylate cycle in Homoserinimonas aerilata

Class: Carbohydrate metabolism. Proteins placed by automatic annotation (unreviewed entries).

Sub-pathway: (S)-malate from isocitrate
Step 2 of 2: malate synthase (EC 2.3.3.9). Genes: FB562_0524 (A0A542YHJ8)
  glyoxylate + acetyl-CoA + H2O = (S)-malate + CoA + H(+) [RHEA:18181]
